Regulon: Prupe.1G223200 targets
Species: Prunus persica
Database: PlantRegMap
Method: promoter motif matches that lie in conserved elements or pass the FunTFBS conservation filter

Targets with a functional binding site (FunTFBS) (14):
Prupe.1G113900, Prupe.1G204600, Prupe.1G312500, Prupe.1G575400, Prupe.2G192300, Prupe.3G053100, Prupe.3G062500, Prupe.3G152900, Prupe.4G107500, Prupe.5G125500, Prupe.5G132300, Prupe.5G138000, Prupe.7G146700, Prupe.8G209700

Targets with a motif in a conserved element (31):
Prupe.5G117300, Prupe.6G127800, Prupe.6G078500, Prupe.4G120100, Prupe.4G017400, Prupe.6G197200, Prupe.1G078400, Prupe.2G287100, Prupe.4G124900, Prupe.2G113300, Prupe.3G052300, Prupe.6G210600, Prupe.5G231200, Prupe.8G110600, Prupe.2G313000, Prupe.5G223900, Prupe.1G087000, Prupe.3G171100, Prupe.5G106700, Prupe.4G087600, Prupe.5G239600, Prupe.4G089400, Prupe.2G316800, Prupe.8G060300, Prupe.3G104500,
Prupe.5G095600, Prupe.3G228300, Prupe.5G198700, Prupe.8G195900, Prupe.7G021700, Prupe.2G316700
